MapMan bin: Coenzyme metabolism > FMN/FAD biosynthesis > riboflavin synthase (RibC)
Species: Carpinus fangiana
Database: MapMan bin assignment (PLAZA 5.0)
Identifier: 7.10.8
Parent bin: Coenzyme metabolism > FMN/FAD biosynthesis

Genes assigned to this bin (2):
- Cfa017142
- Cfa026241
